Beta-alanine biosynthesis in Canis lupus familiaris

Class: Amino-acid biosynthesis. Proteins placed by automatic annotation (unreviewed entries).

Member: dihydropyrimidine dehydrogenase (NADP(+)) (EC 1.3.1.2). Genes: DPYD (A0A8I3NMY5)
  5,6-dihydrouracil + NADP(+) = uracil + NADPH + H(+) [RHEA:18093]
  5,6-dihydrothymine + NADP(+) = thymine + NADPH + H(+) [RHEA:58284]
Member: dihydropyrimidine dehydrogenase (NADP(+)) (EC 1.3.1.2). Genes: DPYD (A0A8I3P1X8)
  5,6-dihydrothymine + NADP(+) = thymine + NADPH + H(+) [RHEA:58284]
  5,6-dihydrouracil + NADP(+) = uracil + NADPH + H(+) [RHEA:18093]
